Amino acid metabolism > biosynthesis > aspartate family > asparagine > glutamine-dependent asparagine synthetase
Setaria italica, MapMan bin assignment (PLAZA 5.0)

Identifier: 4.1.2.1.1
Parent bin: Amino acid metabolism > biosynthesis > aspartate family > asparagine

Genes assigned to this bin (3):
- Seita.3G244300
- Seita.9G423200
- Seita.9G440900
